L-serine biosynthesis in Vasconcelosia minhoensis LEGE 07310

Class: Amino-acid biosynthesis. Proteins placed by automatic annotation (unreviewed entries).

Sub-pathway: L-serine from 3-phospho-D-glycerate
Step 1 of 3: phosphoglycerate dehydrogenase (EC 1.1.1.95); 2-oxoglutarate reductase (EC 1.1.1.399). Genes: IQ241_04945 (A0A8J7ABL3)
  (2R)-3-phosphoglycerate + NAD(+) = 3-phosphooxypyruvate + NADH + H(+) [RHEA:12641]
  (R)-2-hydroxyglutarate + NAD(+) = 2-oxoglutarate + NADH + H(+) [RHEA:49612]
